One subsystem of AGORA2 uncultured Blautia sp ERR1022314, a genome-scale metabolic model of uncultured Blautia sp ERR1022314, version 2.01: 4 reactions and 7 genes.

reaction | equation | compartment | EC | gene rule | PMID
glutamate-1-semialdehyde aminotransferase | L-Glutamate 1-semialdehyde <-> 5-Amino-4-oxopentanoate | cytosol | 5.4.3.8 | uncultured_Blautia_sp_ERR1022314.RAST.CDS.4215 or (uncultured_Blautia_sp_ERR1022314.RAST.CDS.6123 or uncultured_Blautia_sp_ERR1022314.RAST.CDS.4215 or uncultured_Blautia_sp_ERR1022314.RAST.CDS.6712) | -
Porphobilinogen Synthase | 2 5-Amino-4-oxopentanoate -> 2 Water + proton + Porphobilinogen | cytosol | 4.2.1.24 | uncultured_Blautia_sp_ERR1022314.RAST.CDS.6711 | -
Hydroxymethylbilane Synthase | Water + 4 Porphobilinogen -> Hydroxymethylbilane + 4 Ammonium | cytosol | 2.5.1.61, 4.3.1.8 | uncultured_Blautia_sp_ERR1022314.RAST.CDS.6709 | -
Uroporphyrinogen-Iii Synthase | Hydroxymethylbilane -> Water + Uroporphyrinogen III | cytosol | 4.2.1.75 | uncultured_Blautia_sp_ERR1022314.RAST.CDS.6710 or uncultured_Blautia_sp_ERR1022314.RAST.CDS.233 | -

Subsystem: Heme synthesis